KBase model GCF_000969965.1: Exchange and demand reactions
Organism: Methanosarcina sp. WWM596
62 reactions.

Boundary reactions, extracellular space, leaves the system: Arsenate; Gly-Gln; Butyro-betaine; CO2; Vitamin B12r; Gly-Tyr; Gly-Phe; ARSENOBETAINE; ala-L-asp-L; BET; Gly-Cys; ala-L-glu-L; Gly-Leu; L-Lysine; Nitrate; D-Mannose; Hg2+; gly-glu-L; met-L-ala-L; Ala-His; L-Tryptophan; Gly-Met; Taurine; Cys-Gly; ala-L-Thr-L; crotonobetaine; L-Glutamine; Fe(III)dicitrate; Ala-Gln; Cd2+; Arsenite; Cbl; L-alanylglycine; Ala-Leu; gly-pro-L; BIOT; gly-asn-L; gly-asp-L; Vitamin B12; Pb; Citrate; L-Proline.

Boundary reactions, extracellular space, both ways: Fe2+; Co2+; Zn2+; Mg; Cl-; Mn2+; fe3; D-Glucose; NH3; Na+; Phosphate; Ca2+; K+; O2; H+; H2O; Cu2+; Sulfate.

Boundary reactions, cytosol, leaves the system: glycogen(n-1); Biomass.